Organism: Musa acuminata AAA Group. Proteins placed by automatic annotation (unreviewed entries).

Sub-pathway: (S)-malate from isocitrate
Step 2 of 2: malate synthase (EC 2.3.3.9). Genes: J9RTN9, MS (Q9AXL7)
  glyoxylate + acetyl-CoA + H2O = (S)-malate + CoA + H(+) [RHEA:18181]

Not placed at a step:
Other members. Genes: J9RSH8, J9RWJ6, J9S1G7

Pathway: glyoxylate cycle (carbohydrate metabolism) in Musa acuminata AAA Group.
